D-glycero-D-manno-heptose 7-phosphate biosynthesis in Desulfosarcina widdelii

Class: Carbohydrate biosynthesis. Proteins placed by automatic annotation (unreviewed entries).

Sub-pathway: D-glycero-alpha-D-manno-heptose 7-phosphate and D-glycero-beta-D-manno-heptose 7-phosphate from sedoheptulose 7-phosphate
Step 1 of 1: D-sedoheptulose-7-phosphate isomerase (EC 5.3.1.28). Genes: gmhA (DSCW_67250, A0A5K7ZDT7)
  2 D-sedoheptulose 7-phosphate = D-glycero-alpha-D-manno-heptose 7-phosphate + D-glycero-beta-D-manno-heptose 7-phosphate [RHEA:27489]
